3-phenylpropanoate degradation in Microbacterium thalassium

Class: Aromatic compound metabolism. Proteins placed by automatic annotation (unreviewed entries).

Member: 3-carboxyethylcatechol 2,3-dioxygenase (EC 1.13.11.16). Genes: mhpB (HD594_000124, A0A7X0FLR9)
  3-(2,3-dihydroxyphenyl)propanoate + O2 = (2Z,4E)-2-hydroxy-6-oxonona-2,4-dienedioate + H(+) [RHEA:23840]
  (2E)-3-(2,3-dihydroxyphenyl)prop-2-enoate + O2 = (2Z,4E,7E)-2-hydroxy-6-oxonona-2,4,7-trienedioate + H(+) [RHEA:25054]
